Peptidyl-diphthamide biosynthesis in Cercocebus atys

Class: Protein modification. Proteins placed by automatic annotation (unreviewed entries).

Member: diphthine--ammonia ligase (EC 6.3.1.14). Genes: ENSCATG00000033917.1 (A0A2K5M502)
  diphthine-[translation elongation factor 2] + NH4(+) + ATP = diphthamide-[translation elongation factor 2] + AMP + diphosphate + H(+) [RHEA:19753]
Member: 2-(3-amino-3-carboxypropyl)histidine synthase (EC 2.5.1.108). Genes: ENSCATG00000038715.1 (A0A2K5N0X3)
  L-histidyl-[translation elongation factor 2] + S-adenosyl-L-methionine = 2-[(3S)-amino-3-carboxypropyl]-L-histidyl-[translation elongation factor 2] + S-methyl-5'-thioadenosine + H(+) [RHEA:36783]
Member: diphthine methyl ester synthase (EC 2.1.1.314). Genes: ENSCATG00000024513.1 (A0A2K5L5H1)
  2-[(3S)-amino-3-carboxypropyl]-L-histidyl-[translation elongation factor 2] + 4 S-adenosyl-L-methionine = diphthine methyl ester-[translation elongation factor 2] + 4 S-adenosyl-L-homocysteine + 3 H(+) [RHEA:42652]
Other members. Genes: ENSCATG00000003994.1 (A0A2K5KJG3)
